MapMan bin: RNA processing > mRNA silencing > miRNA pathway > DCL1-HYL1 miRNA biogenesis complex > endoribonuclease component DCL1
Species: Davidia involucrata
Database: MapMan bin assignment (PLAZA 5.0)
Identifier: 16.9.2.1.1
Parent bin: RNA processing > mRNA silencing > miRNA pathway > DCL1-HYL1 miRNA biogenesis complex

Genes assigned to this bin (1):
- Dinv34264
